# Protein export - Pseudarthrobacter oxydans
KEGG pathway pok03060
Organism: Pseudarthrobacter oxydans (Prokaryotes > Bacteria > Actinomycetota > Pseudarthrobacter)
The steps and any description are KEGG's general ones. This genome's genes are matched to them by orthology.
Class: Genetic Information Processing > Folding, sorting and degradation

Genes
- secY (SMD14_14430): preprotein translocase subunit SecY [K03076]
- secE (SMD14_14620): preprotein translocase subunit SecE [K03073]
- secG (SMD14_09795): preprotein translocase subunit SecG [K03075]
- secD (SMD14_10820): protein translocase subunit SecD [K03072]
- secF (SMD14_10815): protein translocase subunit SecF [K03074]
- yajC (SMD14_10825): preprotein translocase subunit YajC [K03210]
- yidC (SMD14_20220): membrane protein insertase YidC [K03217]
- secA (SMD14_13270): preprotein translocase subunit SecA [K03070; EC 7.4.2.8]
- ffh (SMD14_12090): signal recognition particle protein [K03106; EC 3.6.5.4]
- ffs (SMD14_02955): signal recognition particle sRNA small type [K01983]
- ftsY (SMD14_12115): signal recognition particle-docking protein FtsY [K03110]
- tatA (SMD14_10235): Sec-independent protein translocase subunit TatA [K03116]
- SMD14_13675: Sec-independent protein translocase TatB [K03117]
- tatC (SMD14_10240): twin-arginine translocase subunit TatC [K03118]
- lepB (SMD14_12030): signal peptidase I [K03100; EC 3.4.21.89]
- lepB (SMD14_12035): signal peptidase I [K03100; EC 3.4.21.89]
- lspA (SMD14_08090): signal peptidase II [K03101; EC 3.4.23.36]
- SMD14_09500: signal peptidase I [K13280; EC 3.4.21.89]
- SMD14_15655: signal peptidase I [K13280; EC 3.4.21.89]
